A KEGG organism pathway
Organism: Methylotuvimicrobium buryatense (Prokaryotes > Bacteria > other Gammaproteobacteria > Methylotuvimicrobium)
Genes are placed on KEGG's reference pathway by orthology. The organism may not use every step.

[Reaction sequence 1 (genes listed for only part of it)]
(1) D-Erythrose 4-phosphate <=> 4-Phospho-D-erythronate. Reaction R01825. No gene is listed for this step.
(2) 4-Phospho-D-erythronate <=> 2-Oxo-3-hydroxy-4-phosphobutanoate. Reaction R04210. No gene is listed for this step.
(3) 2-Oxo-3-hydroxy-4-phosphobutanoate <=> O-Phospho-4-hydroxy-L-threonine. O-Phospho-4-hydroxy-L-threonine + 2-Oxoglutarate <=> 2-Oxo-3-hydroxy-4-phosphobutanoate + L-Glutamate (R05085, EC 2.6.1.52). Catalysed by phosphoserine aminotransferase: serC (EQU24_14395).
(4) O-Phospho-4-hydroxy-L-threonine => 2-Amino-3-oxo-4-phosphonooxybutyrate. O-Phospho-4-hydroxy-L-threonine + NAD+ <=> 2-Amino-3-oxo-4-phosphonooxybutyrate + NADH + H+ (R05681, EC 1.1.1.262). Catalysed by 4-hydroxythreonine-4-phosphate dehydrogenase: pdxA (EQU24_04710).
(5) 2-Amino-3-oxo-4-phosphonooxybutyrate => 3-Amino-2-oxopropyl phosphate. 2-Amino-3-oxo-4-phosphonooxybutyrate <=> 3-Amino-2-oxopropyl phosphate + CO2 (R07406, EC 1.1.1.262). Catalysed by 4-hydroxythreonine-4-phosphate dehydrogenase: pdxA.
(6) 3-Amino-2-oxopropyl phosphate => Pyridoxine phosphate. 3-Amino-2-oxopropyl phosphate + 1-Deoxy-D-xylulose 5-phosphate <=> Pyridoxine phosphate + Orthophosphate + 2 H2O (R05838, EC 2.6.99.2). Catalysed by pyridoxine 5-phosphate synthase: EQU24_02820.
(7) Pyridoxine phosphate => Pyridoxal phosphate. Reaction R00278. No gene is listed for this step.

[Further reactions]
* O-Phospho-4-hydroxy-L-threonine => 4-Hydroxy-L-threonine. O-Phospho-4-hydroxy-L-threonine + H2O <=> 4-Hydroxy-L-threonine + Orthophosphate (R05086, EC 4.2.3.1). Catalysed by threonine synthase: EQU24_11770.

The pathway described above: Vitamin B6 metabolism - Methylotuvimicrobium buryatense
KEGG pathway mbur00750
Class: Metabolism > Metabolism of cofactors and vitamins
